AGORA2 Lachnospira pectinoschiza ERR1022401: Nucleotide salvage pathway
Organism: Lachnospira pectinoschiza ERR1022401
4 reactions and 3 genes.
Reactions are grouped by the subsystem they have in other AGORA2 strains.

1. Adenine Phosphoribosyltransferase (ADPT), EC 2.4.2.7, 2.4.2.8
   Adenine + 5-Phospho-alpha-D-ribose 1-diphosphate => AMP + Diphosphate  (cytoplasm)
   Genes: ERR1022401.contigs.RAST.CDS.939

2. Guanine Phosphoribosyltransferase (GUAPRT), EC 2.4.2.22, 2.4.2.7, 2.4.2.8
   Guanine + 5-Phospho-alpha-D-ribose 1-diphosphate => GMP + Diphosphate  (cytoplasm)
   Genes: ERR1022401.contigs.RAST.CDS.507

3. Hypoxanthine Phosphoribosyltransferase (Hypoxanthine) (HXPRT), EC 2.4.2.8
   Hypoxanthine + 5-Phospho-alpha-D-ribose 1-diphosphate => IMP + Diphosphate  (cytoplasm)
   Genes: ERR1022401.contigs.RAST.CDS.507

4. uracil phosphoribosyltransferase (UPPRT), EC 2.4.2.9
   5-Phospho-alpha-D-ribose 1-diphosphate + uracil => Diphosphate + UMP  (cytoplasm)
   Genes: ERR1022401.contigs.RAST.CDS.2481 and unknown gene